Pathway: Hippo signaling pathway - fly - Panthera pardus (leopard)
KEGG pathway ppad04391
Organism: Panthera pardus (leopard) (Eukaryotes > Animals > Mammals > Carnivora)
The steps and any description are KEGG's general ones. This genome's genes are matched to them by orthology.
Class: Environmental Information Processing > Signal transduction

Interactions and regulation (reference wiring, genes placed by orthology)
  Key: -> activation, -| inhibition, => induced expression, =| repressed expression, --- binding, -+- dissociation, ..> indirect effect, -/- lost interaction, ... state change.
  FJX1 -| DCHS2/DCHS1
  DCHS2/DCHS1 --- FAT4
  CSNK1E -> FAT4 (phosphorylation)
  LIX1L -> FAT4
  LLGL1/LLGL2 -| PRKCI
  PRKCI -> RASSF4/RASSF2 (indirect effect)
  RASSF4/RASSF2 -| STK3
  STK3 -> LATS1/LATS2; MOB1A/MOB1B (phosphorylation)
  LATS1/LATS2 -| YAP1 (phosphorylation)
  ACTB/ACTG1 -| LATS1/LATS2 (indirect effect)
  RERE --- FAT4
  FJX1 -> FAT4
  TP63 -> STK3
  MAPK8/MAPK10/MAPK9 -| LATS1/LATS2 (indirect effect)
  NF2 --- WWC1
  NF2 -> SAV1
  WWC1 -> SAV1
  the complex of YAP1 + TEAD2 group (TEAD2, TEAD1, TEAD3, TEAD4) => CCNE1/CCNE2; MYC; WWC1; FJX1; CRB2/CRB1; WNT1
  CRB2/CRB1 --- CRB2/CRB1
  LIMD1/WTIP/AJUBA -| SAV1; LATS1/LATS2
  LLGL1/LLGL2 -| YAP1 (indirect effect)
  the complex of TSHZ3/TSHZ1/TSHZ2 + YAP1 => MYC

Genes
  WNT1 (109249055): proto-oncogene Wnt-1 [K03209]
  PPP2R1A (109252915): serine/threonine-protein phosphatase 2A 65 kDa regulatory subunit A alpha isoform [K03456]
  PPP2R1B (109278670): serine/threonine-protein phosphatase 2A 65 kDa regulatory subunit A beta isoform isoform X1 [K03456]
  PARD3 (109276301): partitioning defective 3 homolog isoform X1 [K04237]
  PPP2R2B (109246311): serine/threonine-protein phosphatase 2A 55 kDa regulatory subunit B beta isoform isoform X1 [K04354]
  PPP2R2D (109256720): serine/threonine-protein phosphatase 2A 55 kDa regulatory subunit B delta isoform isoform X1 [K04354]
  PPP2R2C (109269702): protein phosphatase 2, regulatory subunit B, gamma isoform X1 [K04354]
  PPP2R2A (109277309): serine/threonine-protein phosphatase 2A 55 kDa regulatory subunit B alpha isoform isoform X1 [K04354]
  MYC (109273136): myc proto-oncogene protein [K04377]
  PPP2CA (109250803): serine/threonine-protein phosphatase 2A catalytic subunit alpha isoform [K04382; EC 3.1.3.16]
  PPP2CB (109277271): serine/threonine-protein phosphatase 2A catalytic subunit beta isoform [K04382; EC 3.1.3.16]
  STK3 (109278027): serine/threonine-protein kinase 3 isoform X1 [K04412]
  MAPK8 (109264550): mitogen-activated protein kinase 8 isoform X1 [K04440; EC 2.7.11.24]
  MAPK10 (109276314): mitogen-activated protein kinase 10 isoform X1 [K04440; EC 2.7.11.24]
  MAPK9 (109278973): mitogen-activated protein kinase 9 isoform X1 [K04440; EC 2.7.11.24]
  SMAD1 (109249934): mothers against decapentaplegic homolog 1 [K04676]
  RERE (109274050): arginine-glutamic acid dipeptide repeats protein [K05628]
  ACTB (109251167): actin, cytoplasmic 1 [K05692]
  ACTG1 (109276785): actin, cytoplasmic 2 [K05692]
  PRKCI (109262118): protein kinase C iota type isoform X1 [K06069; EC 2.7.11.13]
  PALS1 (109268291): MAGUK p55 subfamily member 5 [K06091]
  PARD6G (109251732): partitioning defective 6 homolog gamma [K06093]
  PARD6A (109270759): partitioning defective 6 homolog alpha isoform X1 [K06093]
  PARD6B (109272278): partitioning defective 6 homolog beta [K06093]
  LLGL1 (109245779): LOW QUALITY PROTEIN: lethal(2) giant larvae protein homolog 1 [K06094]
  LLGL2 (109276934): lethal(2) giant larvae protein homolog 2 isoform X1 [K06094]
  MPDZ (109247098): multiple PDZ domain protein [K06095]
  CCNE1 (109251568): G1/S-specific cyclin-E1 [K06626]
  CCNE2 (109269512): G1/S-specific cyclin-E2 isoform X1 [K06626]
  YWHAE (109255159): 14-3-3 protein epsilon isoform X1 [K06630]
  MOB1A (109262998): MOB kinase activator 1 [K06685]
  MOB1B (109278021): MOB kinase activator 1 [K06685]
  LATS1 (109252485): serine/threonine-protein kinase LATS1 isoform X1 [K08791; EC 2.7.11.1]
  LATS2 (109266180): serine/threonine-protein kinase LATS2 isoform X1 [K08791; EC 2.7.11.1]
  CSNK1E (109265563): casein kinase I isoform X1 [K08960; EC 2.7.11.1]
  TSHZ3 (109251575): teashirt [K09236]
  TSHZ1 (109251727): teashirt [K09236]
  TSHZ2 (109272251): teashirt [K09236]
  TEAD2 (109253072): transcriptional enhancer factor [K09448]
  TEAD1 (109271153): transcriptional enhancer factor [K09448]
  TEAD3 (109271375): transcriptional enhancer factor [K09448]
  TEAD4 (109276212): transcriptional enhancer factor [K09448]
  RASSF4 (109264592): Ras association domain-containing protein 2/4 [K09851]
  RASSF2 (109274740): Ras association domain-containing protein 2/4 [K09851]
  TP63 (109275308): tumor protein p63 [K10149]
  DLG1 (109266561): disks large protein 1 [K12076]
  SCRIB (109258305): protein scribble [K16175]
  109245715: 14-3-3 protein beta/theta/zeta [K16197]
  YWHAQ (109268802): 14-3-3 protein theta isoform X1 [K16197]
  YWHAB (109272389): 14-3-3 protein beta/alpha [K16197]
  YWHAZ (109277999): 14-3-3 protein zeta/delta [K16197]
  DCHS2 (109262503): protocadherin-16/23 [K16507]
  DCHS1 (109271079): protocadherin-16/23 [K16507]
  FAT4 (109249030): protocadherin Fat 4 [K16669]
  LIX1L (109259157): LIX1-like protein [K16673]
  FJX1 (109279184): four-jointed box protein 1 [K16674]
  ZDHHC14 (109245357): palmitoyltransferase ZDHHC14/18 [K16675; EC 2.3.1.225]
  ZDHHC18 (109256798): palmitoyltransferase ZDHHC14/18 [K16675; EC 2.3.1.225]
  LPP (109275297): lipoma-prefererred partner [K16676]
  CRB2 (109250194): protein crumbs [K16681]
  CRB1 (109255703): protein crumbs [K16681]
  LIMD1 (109247694): LIM domain-containing protein [K16682]
  WTIP (109251621): LIM domain-containing protein [K16682]
  AJUBA (109255039): LIM domain-containing protein [K16682]
  NF2 (109253567): merlin [K16684]
  WWC1 (109267460): protein KIBRA [K16685]
  SAV1 (109268498): scaffold protein salvador [K16686]
  YAP1 (109257508): transcriptional coactivator YAP1 [K16687]
  DLG5 (109264459): discs large protein 5 [K24050]
